model_VN_M9_vio-fad (27410/group-assignment-2021-group_1_vibrio_natriegens_2021): Lipids
Organism: Vibrio natriegens NBRC 15636 = ATCC 14048 = DSM 759
4 reactions and 3 genes.
The model file names no subsystems; reactions are grouped by the subsystem or pathway that their identifiers have in BiGG, VMH, KEGG or MetaCyc, so a group may be only a fragment of its pathway.

1. Acyl CoA dehydrogenase  2 methylbutnoyl CoA, EC 1.3.99.2
   O2 + 2 2-Methylbutanoyl-CoA → 2 H2O + 2 Trans-2-Methylbut-2-enoyl-CoA  (cytosol)

2. Acyl CoA dehydrogenase  decanoyl CoA, EC 1.1.1, 1.3.99.3
   NAD+ + Decanoyl CoA ⇌ Trans-Dec-2-enoyl-CoA + H+ + NADH  (cytosol)
   Genes: WP_020336012.1

3. Acyl CoA dehydrogenase  dodecanoyl CoA
   NAD+ + Dodecanoyl CoA n C120CoA ⇌ H+ + NADH + Trans Dodec 2 enoyl CoA  (cytosol)
   Genes: WP_020336012.1

4. B-ketoacyl synthetase (n-C14:0), EC 2.3.1.41
   Acetyl-CoA + 17 H+ + 6 Malonyl-CoA + 12 NADPH → 6 CO2 + 7 CoA + 5 H2O + 12 NADP+ + Tetradecanoate (n-C14:0)  (cytosol)
   Genes: WP_020333736.1 or (WP_020333736.1 and WP_020334842.1)

Genes: WP_020336012.1, WP_020333736.1, WP_020334842.1